MapMan bin: RNA biosynthesis > RNA polymerase II-dependent transcription > transcription termination > R-loop removal > ribonuclease (RNH1)
Species: Vanilla planifolia
Database: MapMan bin assignment (PLAZA 5.0)
Identifier: 15.3.6.2.2
Parent bin: RNA biosynthesis > RNA polymerase II-dependent transcription > transcription termination > R-loop removal

Genes assigned to this bin (2):
- HPP92_027514
- HPP92_022398
